Glycolysis in Actinobacillus lignieresii

Class: Carbohydrate degradation. Proteins placed by automatic annotation (unreviewed entries).

Sub-pathway: D-glyceraldehyde 3-phosphate and glycerone phosphate from D-glucose
Step 2 of 4: glucose-6-phosphate isomerase (EC 5.3.1.9). Genes: pgi (NCTC4191_01245, A0A380TZP4)
  alpha-D-glucose 6-phosphate = beta-D-fructose 6-phosphate [RHEA:11816]
Step 3 of 4: 6-phosphofructokinase (EC 2.7.1.11). Genes: pfkA (NCTC4191_01231, A0A380TXT2)
  beta-D-fructose 6-phosphate + ATP = beta-D-fructose 1,6-bisphosphate + ADP + H(+) [RHEA:16109]
Step 4 of 4: fructose-bisphosphate aldolase (EC 4.1.2.13). Genes: fbaA (NCTC4191_01371, A0A380U0G9)
  beta-D-fructose 1,6-bisphosphate = D-glyceraldehyde 3-phosphate + dihydroxyacetone phosphate [RHEA:14729]

Sub-pathway: D-glyceraldehyde 3-phosphate from glycerone phosphate
Step 1 of 1: triose-phosphate isomerase (EC 5.3.1.1). Genes: tpiA (NCTC4191_02138, A0A380U4D9)
  D-glyceraldehyde 3-phosphate = dihydroxyacetone phosphate [RHEA:18585]

Sub-pathway: pyruvate from D-glyceraldehyde 3-phosphate
Step 2 of 5: phosphoglycerate kinase (EC 2.7.2.3). Genes: pgk (NCTC4191_01372, A0A380TYT3)
  (2R)-3-phosphoglycerate + ATP = (2R)-3-phospho-glyceroyl phosphate + ADP [RHEA:14801]
Step 3 of 5: phosphoglycerate mutase (2,3-diphosphoglycerate-dependent) (EC 5.4.2.11); phosphoglycerate mutase (2,3-diphosphoglycerate-independent) (EC 5.4.2.12). Genes: gpmA (NCTC4191_00468, A0A380TS21)
  (2R)-2-phosphoglycerate = (2R)-3-phosphoglycerate [RHEA:15901]
Step 4 of 5: phosphopyruvate hydratase (EC 4.2.1.11). Genes: eno (NCTC4191_01221, A0A380TYZ5)
  (2R)-2-phosphoglycerate = phosphoenolpyruvate + H2O [RHEA:10164]
Step 5 of 5: pyruvate kinase (EC 2.7.1.40). Genes: pykA_3 (NCTC4191_00224, A0A380TQB7), pykA_1 (NCTC4191_00087, A0A380TQZ7)
  pyruvate + ATP = phosphoenolpyruvate + ADP + H(+) [RHEA:18157]

Not placed at a step:
Other members. Genes: pykA_2 (NCTC4191_00088, A0A380TP84)
